Exchange and demand reactions in Lactobacillus composti DSM 18527 JCM 14202
Subsystem of EMBL GEMs Lactobacillus composti DSM 18527 JCM 14202, a genome-scale metabolic model of Lactobacillus composti DSM 18527 JCM 14202. It holds 156 reactions.

Boundary reactions, extracellular space, both ways: (R)-Propane-1,2-diol; D-Glucose; H2O; 2,3-diaminopropionate; Meso-2,6-Diaminoheptanedioate; 2-Dehydro-D-gluconate; H+; 2-Phosphoglycolate; D-Glycerate 2-phosphate; L-Leucine; 3 Hydroxyphenylacetic acid; 3-Phospho-D-glycerate; 4-Aminobenzoate; L-Alanine; Chloride; L-alanine-D-glutamate-meso-2,6-diaminoheptanedioate-D-alanine; Dextrin; L-Arabinose; L Arabinitol; Acetaldehyde; N-Acetylneuraminate; Phosphate; R Acetoin; Adenosine; Ammonium; Agmatine; D-Alanyl-D-alanine; D-Alanine; L-Glutamine; Glycine; L-Serine; L-Arginine; Allantoin; Cys-Gly; Maltose; N-Acetyl-D-glucosamine(anhydrous)N-Acetylmuramic acid; D Arabinose; Fe3+; Arbutin; L-Lysine; Potassium; Beta-Alanine; Cellobiose; Methanol; Alpha Methyl D glucoside; Beta Methylglucoside; Butanol; Calcium; Citrate; Magnesium; Mn2+; Co2+; Zinc; Succinate; CO2; Coenzyme A; Cu2+; O2; L-Glutamate; Diacetyl; Decanoate (n-C10:0); Deoxyguanosine; D-Lactate; Dimethyl sulfide; Dimethyl sulfoxide; Deoxyribose; D-Serine; D-Galacturonate; Ethanolamine; D-Fructose 6-phosphate; Fe2+; Enterochelin; Fe-enterobactin; Folate; D-Fructose; Sn-Glycero-3-phosphocholine; D-Glucose 6-phosphate; L-Galactonate; D Galactarate; D-Galactarate; Galactitol; D-Glucosamine 6-phosphate; Reduced glutathione; D-Gluconate; D Gluconate; D-Glucarate; D-Glucuronate; Beta-1,3/1,4-glucan (Barley, n=6, Glc beta1->3,4 Glc); Beta-1,3/1,4-glucan (Barley, n=4, Glc beta1->3,4 Glc); Glycerol 3-phosphate; D-Glyceraldehyde; Glycine betaine; Glycerol; Oxidized glutathione; Hydrogen peroxide; Hydrogen sulfide; Protoheme; 3-(3-hydroxy-phenyl)propionate; Hydroquinone; Hexanoate (n-C6:0); Isocitrate; Indole 3 acetaldehyde; L-Isoleucine; Myo-Inositol; Alpha L Arabinan; L-Lactate; Laminaribiose; Maltoheptaose; D-Mannose 6-phosphate; Two linked disacharide pentapeptide murein units (uncrosslinked, middle of chain); Two disacharide linked murein units, pentapeptide crosslinked tetrapeptide (A2pm->D-ala) (middle of chain); Two disacharide linked murein units, pentapeptide corsslinked tripeptide (A2pm->A2pm) (middle of chain); Three linked disacharide pentapeptide murein units (uncrosslinked, middle of chain); Three disacharide linked murein units (pentapeptide crosslinked tetrapeptide (A2pm->D-ala) tetrapeptide corsslinked tetrapeptide (A2pm->D-ala)) (middle of chain); Melibiose; L-Methionine; L Methionine S oxide; L methionine R oxide; D-Mannitol; Undecaprenyl-diphospho-N-acetylmuramoyl-(N-acetylglucosamine)-L-ala-D-glu-meso-2,6-diaminopimeloyl-D-ala-D-ala; Undecaprenyl diphosphate; Nitrous oxide; Nitrite; Nitric oxide; Octanoate (n-C8:0); Putrescine; Pyruvate; Quinate; Sulfate; Urate; L-Valine; Raffinose; Spermidine; Urea; D-Ribose; L-Rhamnose; Salmochelin-S4-Fe-III; Salmochelin-S4; D-Sorbitol; Sulfur; Sucrose; L-tartrate; Tetrathionate; Thiamin; Trehalose; Undecaprenyl phosphate; Xanthine; Xanthosine; Xylotriose; D-Xylose.

Boundary reactions, extracellular space, both ways: Xylobiose.

Boundary reactions, cytosol, leaves the system: P-Cresol; 4-Hydroxy-benzyl alcohol; 5'-deoxyribose; (2R,4S)-2-methyl-2,3,3,4-tetrahydroxytetrahydrofuran; Siroheme.